Regulon: Zpz_sc00166.1.g00010.1.sm.mk targets (part 5 of 7)
Species: Zoysia pacifica
Database: PlantRegMap

Genes with the motif in their promoter, continued:
Zpz_sc01265.1.g00150.1.sm.mk, Zpz_sc01266.1.g00070.1.sm.mkhc, Zpz_sc01266.1.g00140.1.am.mk, Zpz_sc01266.1.g00190.1.am.mk, Zpz_sc01266.1.g00210.1.sm.mkhc, Zpz_sc01266.1.g00220.1.sm.mk, Zpz_sc01267.1.g00020.1.am.mkhc, Zpz_sc01267.1.g00100.1.am.mk, Zpz_sc01267.1.g00110.1.am.mk, Zpz_sc01267.1.g00120.1.sm.mkhc, Zpz_sc01269.1.g00010.1.am.mk, Zpz_sc01269.1.g00110.1.am.mk, Zpz_sc01270.1.g00060.1.sm.mk, Zpz_sc01270.1.g00080.1.am.mk, Zpz_sc01270.1.g00090.1.am.mk, Zpz_sc01270.1.g00120.1.am.mkhc, Zpz_sc01271.1.g00070.1.sm.mkhc, Zpz_sc01272.1.g00160.1.am.mk, Zpz_sc01272.1.g00170.1.am.mk, Zpz_sc01273.1.g00090.1.am.mk, Zpz_sc01274.1.g00080.1.sm.mk, Zpz_sc01275.1.g00030.1.sm.mkhc, Zpz_sc01275.1.g00090.1.sm.mk, Zpz_sc01275.1.g00150.1.am.mk, Zpz_sc01275.1.g00160.1.am.mk,
Zpz_sc01275.1.g00200.1.am.mk, Zpz_sc01275.1.g00210.1.am.mk, Zpz_sc01276.1.g00010.1.am.mk, Zpz_sc01276.1.g00060.1.am.mk, Zpz_sc01276.1.g00210.1.am.mk, Zpz_sc01277.1.g00210.1.am.mk, Zpz_sc01277.1.g00220.1.am.mk, Zpz_sc01278.1.g00030.1.sm.mkhc, Zpz_sc01279.1.g00060.1.am.mkhc, Zpz_sc01280.1.g00040.1.sm.mkhc, Zpz_sc01280.1.g00140.1.am.mk, Zpz_sc01280.1.g00180.1.sm.mkhc, Zpz_sc01281.1.g00060.1.am.mk, Zpz_sc01281.1.g00100.1.sm.mk, Zpz_sc01281.1.g00110.1.sm.mk, Zpz_sc01281.1.g00180.1.am.mk, Zpz_sc01281.1.g00220.1.am.mk, Zpz_sc01282.1.g00250.1.sm.mk, Zpz_sc01283.1.g00020.1.sm.mkhc, Zpz_sc01283.1.g00070.1.sm.mkhc, Zpz_sc01287.1.g00060.1.sm.mk, Zpz_sc01287.1.g00170.1.am.mk, Zpz_sc01289.1.g00110.1.am.mk, Zpz_sc01289.1.g00120.1.sm.mk, Zpz_sc01290.1.g00020.1.sm.mkhc,
Zpz_sc01291.1.g00160.1.am.mkhc, Zpz_sc01292.1.g00130.1.sm.mk, Zpz_sc01293.1.g00070.1.sm.mk, Zpz_sc01294.1.g00020.1.sm.mk, Zpz_sc01294.1.g00030.1.am.mk, Zpz_sc01294.1.g00110.1.am.mk, Zpz_sc01294.1.g00180.1.am.mk, Zpz_sc01294.1.g00200.1.am.mk, Zpz_sc01295.1.g00080.1.am.mk, Zpz_sc01296.1.g00230.1.sm.mk, Zpz_sc01297.1.g00060.1.am.mk, Zpz_sc01297.1.g00120.1.am.mk, Zpz_sc01297.1.g00130.1.am.mk, Zpz_sc01297.1.g00190.1.sm.mk, Zpz_sc01298.1.g00090.1.am.mk, Zpz_sc01298.1.g00100.1.am.mk, Zpz_sc01298.1.g00190.1.sm.mkhc, Zpz_sc01299.1.g00080.1.sm.mk, Zpz_sc01301.1.g00070.1.sm.mk, Zpz_sc01305.1.g00020.1.es.mkhc, Zpz_sc01306.1.g00030.1.am.mk, Zpz_sc01309.1.g00120.1.am.mk, Zpz_sc01310.1.g00140.1.sm.mk, Zpz_sc01310.1.g00150.1.sm.mk, Zpz_sc01311.1.g00090.1.am.mk,
Zpz_sc01312.1.g00140.1.sm.mkhc, Zpz_sc01312.1.g00150.1.sm.mk, Zpz_sc01312.1.g00190.1.am.mk, Zpz_sc01314.1.g00050.1.sm.mk, Zpz_sc01314.1.g00070.1.am.mk, Zpz_sc01314.1.g00170.1.sm.mkhc, Zpz_sc01315.1.g00180.1.am.mk, Zpz_sc01315.1.g00190.1.am.mk, Zpz_sc01317.1.g00160.1.am.mk, Zpz_sc01317.1.g00190.1.am.mk, Zpz_sc01318.1.g00110.1.am.mk, Zpz_sc01322.1.g00080.1.am.mk, Zpz_sc01322.1.g00090.1.sm.mkhc, Zpz_sc01322.1.g00170.1.sm.mkhc, Zpz_sc01322.1.g00210.1.am.mk, Zpz_sc01322.1.g00220.1.es.mkhc, Zpz_sc01323.1.g00090.1.sm.mkhc, Zpz_sc01324.1.g00100.1.am.mk, Zpz_sc01325.1.g00030.1.es.mkhc, Zpz_sc01325.1.g00050.1.sm.mk, Zpz_sc01325.1.g00070.1.am.mkhc, Zpz_sc01325.1.g00110.1.am.mk, Zpz_sc01327.1.g00140.1.am.mk, Zpz_sc01328.1.g00030.1.am.mk, Zpz_sc01328.1.g00040.1.am.mk,
Zpz_sc01329.1.g00030.1.sm.mk, Zpz_sc01329.1.g00040.1.am.mk, Zpz_sc01329.1.g00130.1.sm.mk, Zpz_sc01331.1.g00070.1.am.mk, Zpz_sc01331.1.g00160.1.sm.mkhc, Zpz_sc01331.1.g00180.1.sm.mkhc, Zpz_sc01331.1.g00210.1.sm.mkhc, Zpz_sc01331.1.g00220.1.sm.mk, Zpz_sc01331.1.g00230.1.sm.mk, Zpz_sc01333.1.g00110.1.sm.mkhc, Zpz_sc01335.1.g00080.1.am.mk, Zpz_sc01335.1.g00110.1.am.mk, Zpz_sc01336.1.g00100.1.am.mk, Zpz_sc01336.1.g00110.1.am.mk, Zpz_sc01337.1.g00180.1.am.mk, Zpz_sc01338.1.g00120.1.sm.mk, Zpz_sc01339.1.g00090.1.am.mk, Zpz_sc01339.1.g00170.1.am.mk, Zpz_sc01341.1.g00070.1.sm.mk, Zpz_sc01342.1.g00050.1.sm.mk, Zpz_sc01344.1.g00070.1.am.mk, Zpz_sc01348.1.g00050.1.sm.mk, Zpz_sc01349.1.g00080.1.sm.mk, Zpz_sc01350.1.g00040.1.am.mk, Zpz_sc01350.1.g00170.1.sm.mk,
Zpz_sc01350.1.g00210.1.sm.mkhc, Zpz_sc01350.1.g00240.1.sm.mk, Zpz_sc01352.1.g00080.1.sm.mk, Zpz_sc01352.1.g00220.1.am.mk, Zpz_sc01352.1.g00240.1.am.mk, Zpz_sc01352.1.g00260.1.am.mk, Zpz_sc01354.1.g00030.1.am.mk, Zpz_sc01354.1.g00040.1.am.mk, Zpz_sc01357.1.g00030.1.sm.mkhc, Zpz_sc01358.1.g00080.1.sm.mk, Zpz_sc01359.1.g00050.1.am.mk, Zpz_sc01360.1.g00020.1.am.mk, Zpz_sc01362.1.g00030.1.am.mk, Zpz_sc01364.1.g00030.1.am.mkhc, Zpz_sc01364.1.g00040.1.am.mk, Zpz_sc01364.1.g00050.1.sm.mkhc, Zpz_sc01364.1.g00080.1.am.mk, Zpz_sc01365.1.g00140.1.am.mk, Zpz_sc01366.1.g00020.1.am.mk, Zpz_sc01368.1.g00080.1.am.mk, Zpz_sc01368.1.g00090.1.am.mk, Zpz_sc01368.1.g00100.1.am.mk, Zpz_sc01368.1.g00150.1.sm.mk, Zpz_sc01368.1.g00230.1.sm.mk, Zpz_sc01369.1.g00090.1.sm.mk,
Zpz_sc01369.1.g00100.1.sm.mkhc, Zpz_sc01371.1.g00060.1.am.mk, Zpz_sc01372.1.g00060.1.am.mk, Zpz_sc01373.1.g00240.1.am.mk, Zpz_sc01374.1.g00020.1.am.mk, Zpz_sc01374.1.g00030.1.sm.mkhc, Zpz_sc01374.1.g00040.1.sm.mkhc, Zpz_sc01375.1.g00150.1.am.mk, Zpz_sc01376.1.g00020.1.am.mkhc, Zpz_sc01376.1.g00030.1.am.mk, Zpz_sc01379.1.g00100.1.am.mk, Zpz_sc01379.1.g00110.1.am.mk, Zpz_sc01380.1.g00060.1.am.mk, Zpz_sc01380.1.g00090.1.sm.mkhc, Zpz_sc01381.1.g00020.1.am.mk, Zpz_sc01381.1.g00170.1.sm.mk, Zpz_sc01382.1.g00020.1.am.mk, Zpz_sc01383.1.g00140.1.am.mk, Zpz_sc01386.1.g00050.1.am.mk, Zpz_sc01386.1.g00060.1.sm.mkhc, Zpz_sc01387.1.g00160.1.am.mk, Zpz_sc01388.1.g00100.1.am.mk, Zpz_sc01388.1.g00130.1.am.mk, Zpz_sc01389.1.g00070.1.am.mkhc, Zpz_sc01389.1.g00080.1.am.mk,
Zpz_sc01390.1.g00070.1.am.mk, Zpz_sc01391.1.g00030.1.am.mk, Zpz_sc01391.1.g00040.1.am.mk, Zpz_sc01394.1.g00130.1.sm.mkhc, Zpz_sc01395.1.g00010.1.am.mk, Zpz_sc01397.1.g00160.1.am.mk, Zpz_sc01397.1.g00200.1.sm.mkhc, Zpz_sc01397.1.g00240.1.sm.mk, Zpz_sc01398.1.g00080.1.am.mk, Zpz_sc01399.1.g00040.1.sm.mkhc, Zpz_sc01400.1.g00010.1.sm.mk, Zpz_sc01400.1.g00060.1.sm.mk, Zpz_sc01401.1.g00010.1.am.mkhc, Zpz_sc01401.1.g00060.1.sm.mk, Zpz_sc01402.1.g00050.1.sm.mk, Zpz_sc01402.1.g00130.1.am.mk, Zpz_sc01403.1.g00020.1.sm.mkhc, Zpz_sc01403.1.g00040.1.sm.mk, Zpz_sc01403.1.g00070.1.sm.mk, Zpz_sc01403.1.g00130.1.sm.mkhc, Zpz_sc01403.1.g00180.1.am.mk, Zpz_sc01403.1.g00190.1.am.mkhc, Zpz_sc01405.1.g00020.1.am.mk, Zpz_sc01405.1.g00140.1.am.mk, Zpz_sc01408.1.g00010.1.sm.mkhc,
Zpz_sc01408.1.g00040.1.sm.mk, Zpz_sc01408.1.g00060.1.sm.mk, Zpz_sc01408.1.g00090.1.am.mk, Zpz_sc01409.1.g00010.1.am.mk, Zpz_sc01409.1.g00020.1.am.mkhc, Zpz_sc01410.1.g00030.1.sm.mk, Zpz_sc01410.1.g00040.1.am.mk, Zpz_sc01411.1.g00070.1.sm.mk, Zpz_sc01411.1.g00120.1.am.mk, Zpz_sc01411.1.g00230.1.am.mk, Zpz_sc01412.1.g00030.1.am.mk, Zpz_sc01412.1.g00040.1.am.mk, Zpz_sc01412.1.g00140.1.am.mk, Zpz_sc01413.1.g00110.1.am.mk, Zpz_sc01414.1.g00050.1.sm.mkhc, Zpz_sc01416.1.g00120.1.sm.mkhc, Zpz_sc01416.1.g00130.1.am.mk, Zpz_sc01417.1.g00020.1.sm.mkhc, Zpz_sc01417.1.g00030.1.sm.mk, Zpz_sc01417.1.g00040.1.am.mk, Zpz_sc01417.1.g00190.1.sm.mk, Zpz_sc01418.1.g00010.1.am.mk, Zpz_sc01418.1.g00130.1.am.mk, Zpz_sc01420.1.g00040.1.sm.mk, Zpz_sc01421.1.g00020.1.am.mk,
Zpz_sc01421.1.g00100.1.am.mk, Zpz_sc01423.1.g00060.1.am.mkhc, Zpz_sc01425.1.g00090.1.am.mk, Zpz_sc01425.1.g00190.1.sm.mk, Zpz_sc01429.1.g00030.1.sm.mk, Zpz_sc01429.1.g00040.1.am.mk, Zpz_sc01429.1.g00060.1.sm.mk, Zpz_sc01429.1.g00080.1.sm.mkhc, Zpz_sc01429.1.g00170.1.am.mk, Zpz_sc01430.1.g00040.1.am.mk, Zpz_sc01430.1.g00090.1.am.mk, Zpz_sc01430.1.g00120.1.am.mk, Zpz_sc01431.1.g00010.1.am.mk, Zpz_sc01431.1.g00030.1.sm.mk, Zpz_sc01431.1.g00060.1.am.mk, Zpz_sc01432.1.g00030.1.am.mk, Zpz_sc01435.1.g00140.1.es.mkhc, Zpz_sc01437.1.g00140.1.sm.mkhc, Zpz_sc01438.1.g00020.1.am.mk, Zpz_sc01439.1.g00010.1.sm.mkhc, Zpz_sc01440.1.g00080.1.am.mkhc, Zpz_sc01440.1.g00100.1.sm.mkhc, Zpz_sc01445.1.g00200.1.sm.mkhc, Zpz_sc01446.1.g00040.1.am.mk, Zpz_sc01446.1.g00050.1.am.mkhc,
Zpz_sc01448.1.g00060.1.am.mkhc, Zpz_sc01450.1.g00040.1.am.mk, Zpz_sc01452.1.g00050.1.sm.mk, Zpz_sc01453.1.g00070.1.am.mk, Zpz_sc01453.1.g00100.1.sm.mk, Zpz_sc01454.1.g00080.1.sm.mk, Zpz_sc01455.1.g00020.1.am.mk, Zpz_sc01455.1.g00110.1.sm.mkhc, Zpz_sc01455.1.g00130.1.sm.mkhc, Zpz_sc01455.1.g00160.1.sm.mk, Zpz_sc01456.1.g00020.1.sm.mkhc, Zpz_sc01457.1.g00100.1.am.mk, Zpz_sc01458.1.g00080.1.am.mk, Zpz_sc01458.1.g00160.1.sm.mk, Zpz_sc01458.1.g00170.1.sm.mk, Zpz_sc01462.1.g00010.1.am.mk, Zpz_sc01465.1.g00060.1.am.mk, Zpz_sc01465.1.g00080.1.am.mk, Zpz_sc01466.1.g00080.1.sm.mkhc, Zpz_sc01466.1.g00100.1.am.mk, Zpz_sc01467.1.g00070.1.am.mk, Zpz_sc01467.1.g00150.1.am.mk, Zpz_sc01467.1.g00160.1.am.mk, Zpz_sc01468.1.g00040.1.es.mkhc, Zpz_sc01470.1.g00010.1.am.mk,
Zpz_sc01470.1.g00020.1.sm.mkhc, Zpz_sc01470.1.g00100.1.am.mk, Zpz_sc01470.1.g00160.1.am.mk, Zpz_sc01471.1.g00060.1.am.mk, Zpz_sc01478.1.g00230.1.am.mk, Zpz_sc01479.1.g00050.1.am.mk, Zpz_sc01480.1.g00100.1.sm.mk, Zpz_sc01481.1.g00050.1.sm.mkhc, Zpz_sc01482.1.g00040.1.sm.mk, Zpz_sc01482.1.g00050.1.sm.mk, Zpz_sc01482.1.g00090.1.sm.mk, Zpz_sc01482.1.g00100.1.am.mk, Zpz_sc01483.1.g00050.1.am.mkhc, Zpz_sc01483.1.g00080.1.am.mk, Zpz_sc01483.1.g00140.1.sm.mk, Zpz_sc01483.1.g00150.1.am.mk, Zpz_sc01484.1.g00010.1.am.mk, Zpz_sc01484.1.g00020.1.am.mkhc, Zpz_sc01484.1.g00040.1.sm.mkhc, Zpz_sc01484.1.g00070.1.sm.mkhc, Zpz_sc01484.1.g00130.1.sm.mk, Zpz_sc01485.1.g00060.1.am.mk, Zpz_sc01485.1.g00140.1.am.mk, Zpz_sc01485.1.g00150.1.sm.mk, Zpz_sc01486.1.g00070.1.am.mk,
Zpz_sc01488.1.g00050.1.sm.mk, Zpz_sc01488.1.g00060.1.sm.mk, Zpz_sc01489.1.g00060.1.am.mk, Zpz_sc01489.1.g00160.1.am.mk, Zpz_sc01489.1.g00170.1.am.mk, Zpz_sc01489.1.g00200.1.am.mk, Zpz_sc01491.1.g00010.1.sm.mkhc, Zpz_sc01491.1.g00030.1.am.mk, Zpz_sc01491.1.g00090.1.am.mkhc, Zpz_sc01492.1.g00110.1.am.mk, Zpz_sc01493.1.g00040.1.am.mk, Zpz_sc01494.1.g00020.1.am.mk, Zpz_sc01496.1.g00060.1.sm.mkhc, Zpz_sc01496.1.g00100.1.sm.mk, Zpz_sc01498.1.g00080.1.am.mkhc, Zpz_sc01498.1.g00090.1.sm.mk, Zpz_sc01498.1.g00110.1.sm.mk, Zpz_sc01499.1.g00090.1.sm.mkhc, Zpz_sc01499.1.g00180.1.es.mkhc, Zpz_sc01502.1.g00050.1.am.mkhc, Zpz_sc01502.1.g00060.1.sm.mk, Zpz_sc01502.1.g00140.1.am.mk, Zpz_sc01503.1.g00070.1.sm.mk, Zpz_sc01503.1.g00090.1.am.mk, Zpz_sc01506.1.g00080.1.sm.mkhc,
Zpz_sc01506.1.g00160.1.sm.mk, Zpz_sc01509.1.g00050.1.am.mk, Zpz_sc01509.1.g00120.1.am.mk, Zpz_sc01510.1.g00040.1.sm.mk, Zpz_sc01511.1.g00080.1.sm.mk, Zpz_sc01511.1.g00090.1.sm.mk, Zpz_sc01511.1.g00100.1.sm.mkhc, Zpz_sc01515.1.g00040.1.am.mk, Zpz_sc01515.1.g00060.1.am.mk, Zpz_sc01515.1.g00070.1.am.mk, Zpz_sc01516.1.g00020.1.sm.mk, Zpz_sc01516.1.g00070.1.sm.mkhc, Zpz_sc01516.1.g00240.1.sm.mk, Zpz_sc01518.1.g00020.1.sm.mkhc, Zpz_sc01518.1.g00060.1.sm.mkhc, Zpz_sc01522.1.g00030.1.am.mk, Zpz_sc01522.1.g00060.1.am.mk, Zpz_sc01522.1.g00100.1.am.mkhc, Zpz_sc01522.1.g00110.1.am.mk, Zpz_sc01523.1.g00090.1.am.mk, Zpz_sc01523.1.g00100.1.sm.mkhc, Zpz_sc01525.1.g00010.1.am.mk, Zpz_sc01526.1.g00100.1.sm.mk, Zpz_sc01527.1.g00150.1.sm.mk, Zpz_sc01528.1.g00040.1.sm.mkhc,
Zpz_sc01528.1.g00070.1.am.mk, Zpz_sc01530.1.g00020.1.am.mk, Zpz_sc01531.1.g00030.1.am.mk, Zpz_sc01531.1.g00110.1.sm.mkhc, Zpz_sc01533.1.g00100.1.am.mk, Zpz_sc01533.1.g00140.1.am.mk, Zpz_sc01534.1.g00010.1.am.mk, Zpz_sc01534.1.g00040.1.am.mk, Zpz_sc01535.1.g00090.1.am.mk, Zpz_sc01535.1.g00120.1.am.mk, Zpz_sc01535.1.g00130.1.am.mk, Zpz_sc01536.1.g00010.1.sm.mk, Zpz_sc01536.1.g00020.1.am.mk, Zpz_sc01536.1.g00030.1.am.mkhc, Zpz_sc01536.1.g00120.1.sm.mkhc, Zpz_sc01536.1.g00220.1.am.mk, Zpz_sc01537.1.g00040.1.am.mk, Zpz_sc01538.1.g00060.1.es.mkhc, Zpz_sc01540.1.g00010.1.am.mk, Zpz_sc01540.1.g00050.1.am.mk, Zpz_sc01542.1.g00010.1.am.mkhc, Zpz_sc01542.1.g00050.1.am.mk, Zpz_sc01545.1.g00110.1.am.mk, Zpz_sc01546.1.g00010.1.am.mk, Zpz_sc01547.1.g00040.1.sm.mk,
Zpz_sc01549.1.g00060.1.am.mk, Zpz_sc01551.1.g00070.1.sm.mkhc, Zpz_sc01551.1.g00140.1.am.mk, Zpz_sc01554.1.g00050.1.sm.mk, Zpz_sc01554.1.g00070.1.am.mkhc, Zpz_sc01554.1.g00090.1.am.mk, Zpz_sc01555.1.g00010.1.sm.mk, Zpz_sc01555.1.g00020.1.am.mk, Zpz_sc01555.1.g00050.1.sm.mkhc, Zpz_sc01556.1.g00050.1.am.mk, Zpz_sc01556.1.g00140.1.am.mkhc, Zpz_sc01556.1.g00150.1.am.mk, Zpz_sc01558.1.g00020.1.am.mk, Zpz_sc01559.1.g00130.1.sm.mk, Zpz_sc01559.1.g00140.1.am.mk, Zpz_sc01559.1.g00150.1.sm.mkhc, Zpz_sc01559.1.g00160.1.sm.mk, Zpz_sc01559.1.g00250.1.am.mk, Zpz_sc01560.1.g00030.1.am.mk, Zpz_sc01560.1.g00150.1.am.mk, Zpz_sc01562.1.g00060.1.am.mk, Zpz_sc01562.1.g00070.1.am.mk, Zpz_sc01562.1.g00080.1.am.mk, Zpz_sc01563.1.g00050.1.am.mk, Zpz_sc01565.1.g00050.1.am.mk,
Zpz_sc01568.1.g00070.1.sm.mkhc, Zpz_sc01573.1.g00070.1.sm.mkhc, Zpz_sc01574.1.g00030.1.am.mk, Zpz_sc01577.1.g00050.1.am.mk, Zpz_sc01577.1.g00130.1.am.mk, Zpz_sc01578.1.g00030.1.sm.mkhc, Zpz_sc01578.1.g00060.1.sm.mk, Zpz_sc01579.1.g00160.1.sm.mkhc, Zpz_sc01579.1.g00170.1.sm.mk, Zpz_sc01584.1.g00030.1.am.mk, Zpz_sc01584.1.g00100.1.sm.mk, Zpz_sc01586.1.g00050.1.am.mk, Zpz_sc01587.1.g00040.1.sm.mk, Zpz_sc01587.1.g00050.1.sm.mk, Zpz_sc01589.1.g00020.1.am.mk, Zpz_sc01589.1.g00030.1.am.mk, Zpz_sc01590.1.g00040.1.am.mk, Zpz_sc01591.1.g00030.1.sm.mk, Zpz_sc01591.1.g00130.1.sm.mkhc, Zpz_sc01591.1.g00140.1.sm.mk, Zpz_sc01591.1.g00150.1.sm.mkhc, Zpz_sc01591.1.g00170.1.am.mk, Zpz_sc01592.1.g00080.1.am.mk, Zpz_sc01595.1.g00100.1.sm.mkhc, Zpz_sc01602.1.g00070.1.am.mk,
Zpz_sc01602.1.g00220.1.am.mk, Zpz_sc01605.1.g00110.1.am.mk, Zpz_sc01605.1.g00120.1.am.mk, Zpz_sc01606.1.g00060.1.sm.mk, Zpz_sc01606.1.g00120.1.sm.mk, Zpz_sc01606.1.g00130.1.am.mk, Zpz_sc01608.1.g00040.1.am.mk, Zpz_sc01608.1.g00080.1.am.mk, Zpz_sc01608.1.g00160.1.am.mk, Zpz_sc01608.1.g00170.1.sm.mk, Zpz_sc01609.1.g00030.1.sm.mk, Zpz_sc01610.1.g00110.1.sm.mk, Zpz_sc01611.1.g00040.1.sm.mkhc, Zpz_sc01611.1.g00150.1.am.mk, Zpz_sc01612.1.g00010.1.am.mk, Zpz_sc01612.1.g00090.1.am.mk, Zpz_sc01612.1.g00120.1.am.mk, Zpz_sc01612.1.g00130.1.sm.mk, Zpz_sc01619.1.g00040.1.sm.mk, Zpz_sc01619.1.g00130.1.sm.mkhc, Zpz_sc01623.1.g00040.1.am.mk, Zpz_sc01624.1.g00100.1.sm.mk, Zpz_sc01625.1.g00040.1.am.mk, Zpz_sc01627.1.g00060.1.sm.mkhc, Zpz_sc01627.1.g00190.1.am.mk,
Zpz_sc01628.1.g00040.1.sm.mk, Zpz_sc01628.1.g00070.1.am.mk, Zpz_sc01629.1.g00090.1.am.mk, Zpz_sc01630.1.g00050.1.am.mk, Zpz_sc01630.1.g00090.1.sm.mkhc, Zpz_sc01630.1.g00110.1.sm.mk, Zpz_sc01631.1.g00030.1.am.mk, Zpz_sc01631.1.g00120.1.am.mk, Zpz_sc01631.1.g00130.1.sm.mkhc, Zpz_sc01631.1.g00140.1.sm.mk, Zpz_sc01632.1.g00040.1.sm.mkhc, Zpz_sc01632.1.g00090.1.es.mkhc, Zpz_sc01633.1.g00050.1.am.mk, Zpz_sc01633.1.g00060.1.am.mk, Zpz_sc01634.1.g00120.1.am.mk, Zpz_sc01638.1.g00050.1.sm.mkhc, Zpz_sc01641.1.g00060.1.sm.mkhc, Zpz_sc01642.1.g00040.1.sm.mkhc, Zpz_sc01642.1.g00090.1.sm.mk, Zpz_sc01642.1.g00100.1.am.mk, Zpz_sc01646.1.g00040.1.sm.mkhc, Zpz_sc01646.1.g00070.1.sm.mkhc, Zpz_sc01646.1.g00080.1.am.mk, Zpz_sc01647.1.g00090.1.am.mk, Zpz_sc01648.1.g00020.1.am.mk,
Zpz_sc01650.1.g00040.1.am.mk, Zpz_sc01650.1.g00050.1.am.mk, Zpz_sc01650.1.g00060.1.am.mk, Zpz_sc01650.1.g00070.1.am.mk, Zpz_sc01651.1.g00020.1.sm.mk, Zpz_sc01653.1.g00170.1.am.mk, Zpz_sc01653.1.g00180.1.sm.mk, Zpz_sc01653.1.g00190.1.am.mk, Zpz_sc01654.1.g00090.1.es.mkhc, Zpz_sc01655.1.g00060.1.sm.mkhc, Zpz_sc01656.1.g00040.1.sm.mkhc, Zpz_sc01656.1.g00050.1.sm.mk, Zpz_sc01658.1.g00010.1.am.mk, Zpz_sc01658.1.g00110.1.am.mk, Zpz_sc01659.1.g00020.1.am.mk, Zpz_sc01660.1.g00060.1.sm.mkhc, Zpz_sc01660.1.g00150.1.am.mk, Zpz_sc01662.1.g00050.1.am.mk, Zpz_sc01663.1.g00010.1.am.mk, Zpz_sc01663.1.g00050.1.am.mk, Zpz_sc01668.1.g00120.1.sm.mkhc, Zpz_sc01668.1.g00170.1.am.mk, Zpz_sc01668.1.g00190.1.am.mk, Zpz_sc01671.1.g00010.1.sm.mkhc, Zpz_sc01671.1.g00030.1.sm.mk,
Zpz_sc01671.1.g00100.1.sm.mkhc, Zpz_sc01672.1.g00040.1.am.mk, Zpz_sc01673.1.g00080.1.am.mk, Zpz_sc01673.1.g00110.1.sm.mkhc, Zpz_sc01673.1.g00150.1.sm.mk, Zpz_sc01674.1.g00040.1.am.mk, Zpz_sc01674.1.g00050.1.am.mk, Zpz_sc01675.1.g00040.1.am.mk, Zpz_sc01676.1.g00080.1.am.mk, Zpz_sc01676.1.g00110.1.am.mk, Zpz_sc01676.1.g00140.1.am.mkhc, Zpz_sc01676.1.g00210.1.sm.mkhc, Zpz_sc01678.1.g00050.1.sm.mk, Zpz_sc01678.1.g00060.1.am.mk, Zpz_sc01678.1.g00070.1.am.mk, Zpz_sc01680.1.g00060.1.am.mk, Zpz_sc01680.1.g00070.1.am.mk, Zpz_sc01681.1.g00010.1.sm.mkhc, Zpz_sc01681.1.g00040.1.sm.mk, Zpz_sc01681.1.g00170.1.am.mkhc, Zpz_sc01682.1.g00010.1.sm.mkhc, Zpz_sc01682.1.g00060.1.sm.mk, Zpz_sc01682.1.g00100.1.am.mk, Zpz_sc01684.1.g00120.1.am.mk, Zpz_sc01684.1.g00130.1.sm.mkhc,
Zpz_sc01685.1.g00040.1.am.mk, Zpz_sc01685.1.g00100.1.sm.mkhc, Zpz_sc01686.1.g00090.1.am.mk, Zpz_sc01687.1.g00020.1.sm.mk, Zpz_sc01687.1.g00050.1.sm.mk, Zpz_sc01687.1.g00120.1.sm.mk, Zpz_sc01687.1.g00150.1.sm.mkhc, Zpz_sc01689.1.g00090.1.sm.mkhc, Zpz_sc01689.1.g00100.1.sm.mkhc, Zpz_sc01689.1.g00110.1.sm.mk, Zpz_sc01690.1.g00050.1.am.mkhc, Zpz_sc01694.1.g00170.1.sm.mk, Zpz_sc01695.1.g00030.1.am.mk, Zpz_sc01696.1.g00010.1.sm.mk, Zpz_sc01696.1.g00110.1.am.mk, Zpz_sc01697.1.g00010.1.am.mk, Zpz_sc01697.1.g00020.1.sm.mkhc, Zpz_sc01697.1.g00080.1.am.mk, Zpz_sc01699.1.g00060.1.sm.mk, Zpz_sc01700.1.g00020.1.sm.mk, Zpz_sc01701.1.g00140.1.am.mk, Zpz_sc01701.1.g00160.1.sm.mkhc, Zpz_sc01702.1.g00030.1.sm.mk, Zpz_sc01705.1.g00010.1.am.mk, Zpz_sc01706.1.g00030.1.am.mk,
Zpz_sc01706.1.g00100.1.am.mk, Zpz_sc01707.1.g00030.1.sm.mk, Zpz_sc01707.1.g00120.1.am.mk, Zpz_sc01707.1.g00220.1.am.mk, Zpz_sc01708.1.g00030.1.am.mk, Zpz_sc01710.1.g00180.1.sm.mk, Zpz_sc01711.1.g00100.1.am.mk, Zpz_sc01712.1.g00040.1.am.mk, Zpz_sc01712.1.g00090.1.am.mkhc, Zpz_sc01712.1.g00110.1.sm.mk, Zpz_sc01713.1.g00080.1.am.mk, Zpz_sc01713.1.g00110.1.am.mk, Zpz_sc01714.1.g00070.1.am.mk, Zpz_sc01714.1.g00090.1.sm.mk, Zpz_sc01714.1.g00100.1.sm.mk, Zpz_sc01716.1.g00030.1.am.mk, Zpz_sc01716.1.g00040.1.sm.mkhc, Zpz_sc01716.1.g00070.1.am.mk, Zpz_sc01716.1.g00120.1.sm.mkhc, Zpz_sc01716.1.g00130.1.am.mk, Zpz_sc01716.1.g00180.1.sm.mkhc, Zpz_sc01716.1.g00190.1.sm.mk, Zpz_sc01718.1.g00030.1.am.mk, Zpz_sc01718.1.g00060.1.sm.mkhc, Zpz_sc01718.1.g00080.1.am.mk,
Zpz_sc01718.1.g00090.1.am.mk, Zpz_sc01718.1.g00140.1.sm.mk, Zpz_sc01719.1.g00090.1.sm.mkhc, Zpz_sc01719.1.g00140.1.sm.mk, Zpz_sc01720.1.g00060.1.sm.mkhc, Zpz_sc01720.1.g00100.1.sm.mk, Zpz_sc01720.1.g00200.1.es.mkhc, Zpz_sc01721.1.g00050.1.am.mk, Zpz_sc01723.1.g00100.1.sm.mk, Zpz_sc01725.1.g00090.1.sm.mk, Zpz_sc01726.1.g00040.1.am.mk, Zpz_sc01728.1.g00010.1.am.mk, Zpz_sc01730.1.g00090.1.sm.mk, Zpz_sc01731.1.g00050.1.am.mk, Zpz_sc01731.1.g00110.1.am.mk, Zpz_sc01733.1.g00060.1.sm.mkhc, Zpz_sc01733.1.g00140.1.am.mk, Zpz_sc01734.1.g00040.1.am.mkhc, Zpz_sc01734.1.g00070.1.sm.mkhc, Zpz_sc01736.1.g00130.1.am.mk, Zpz_sc01737.1.g00080.1.sm.mk, Zpz_sc01737.1.g00090.1.sm.mkhc, Zpz_sc01738.1.g00030.1.sm.mkhc, Zpz_sc01739.1.g00050.1.am.mk, Zpz_sc01740.1.g00020.1.sm.mk,
Zpz_sc01740.1.g00120.1.sm.mk, Zpz_sc01740.1.g00130.1.sm.mk, Zpz_sc01745.1.g00150.1.am.mkhc, Zpz_sc01746.1.g00120.1.sm.mk, Zpz_sc01747.1.g00010.1.am.mk, Zpz_sc01747.1.g00020.1.am.mk, Zpz_sc01747.1.g00030.1.am.mk, Zpz_sc01747.1.g00040.1.sm.mkhc, Zpz_sc01747.1.g00050.1.am.mk, Zpz_sc01750.1.g00060.1.sm.mk, Zpz_sc01752.1.g00010.1.sm.mk, Zpz_sc01752.1.g00030.1.sm.mkhc, Zpz_sc01752.1.g00120.1.am.mk, Zpz_sc01752.1.g00130.1.am.mk, Zpz_sc01756.1.g00020.1.am.mk, Zpz_sc01756.1.g00040.1.am.mk, Zpz_sc01756.1.g00090.1.sm.mkhc, Zpz_sc01757.1.g00080.1.sm.mk, Zpz_sc01758.1.g00040.1.am.mk, Zpz_sc01759.1.g00070.1.sm.mk, Zpz_sc01759.1.g00080.1.am.mk, Zpz_sc01760.1.g00040.1.am.mk, Zpz_sc01760.1.g00070.1.am.mk, Zpz_sc01760.1.g00080.1.am.mk, Zpz_sc01760.1.g00120.1.am.mk,
Zpz_sc01761.1.g00010.1.sm.mk, Zpz_sc01761.1.g00050.1.sm.mkhc, Zpz_sc01761.1.g00080.1.am.mk, Zpz_sc01761.1.g00140.1.sm.mk, Zpz_sc01761.1.g00150.1.sm.mkhc, Zpz_sc01762.1.g00010.1.am.mk, Zpz_sc01762.1.g00020.1.am.mk, Zpz_sc01762.1.g00110.1.sm.mk, Zpz_sc01762.1.g00120.1.sm.mk, Zpz_sc01763.1.g00070.1.am.mk, Zpz_sc01766.1.g00020.1.sm.mk, Zpz_sc01770.1.g00140.1.sm.mk, Zpz_sc01771.1.g00020.1.am.mk, Zpz_sc01771.1.g00030.1.am.mk, Zpz_sc01773.1.g00070.1.sm.mkhc, Zpz_sc01773.1.g00080.1.sm.mk, Zpz_sc01773.1.g00090.1.sm.mk, Zpz_sc01773.1.g00160.1.es.mkhc, Zpz_sc01779.1.g00100.1.sm.mk, Zpz_sc01781.1.g00030.1.am.mk, Zpz_sc01782.1.g00060.1.am.mk, Zpz_sc01782.1.g00120.1.sm.mk, Zpz_sc01783.1.g00090.1.sm.mk, Zpz_sc01784.1.g00170.1.am.mkhc, Zpz_sc01786.1.g00030.1.am.mk,
Zpz_sc01788.1.g00010.1.am.mk, Zpz_sc01790.1.g00030.1.am.mk, Zpz_sc01790.1.g00040.1.am.mk, Zpz_sc01790.1.g00060.1.am.mk, Zpz_sc01790.1.g00110.1.am.mk, Zpz_sc01790.1.g00140.1.am.mk, Zpz_sc01791.1.g00060.1.am.mk, Zpz_sc01792.1.g00030.1.sm.mkhc, Zpz_sc01793.1.g00080.1.am.mk, Zpz_sc01793.1.g00130.1.am.mk, Zpz_sc01793.1.g00160.1.sm.mk, Zpz_sc01795.1.g00150.1.sm.mk, Zpz_sc01799.1.g00030.1.am.mk, Zpz_sc01799.1.g00040.1.am.mk, Zpz_sc01801.1.g00080.1.sm.mk, Zpz_sc01802.1.g00100.1.am.mkhc, Zpz_sc01803.1.g00140.1.am.mk, Zpz_sc01803.1.g00170.1.am.mk, Zpz_sc01803.1.g00190.1.am.mk, Zpz_sc01808.1.g00070.1.sm.mkhc, Zpz_sc01809.1.g00030.1.am.mk, Zpz_sc01809.1.g00070.1.am.mk, Zpz_sc01809.1.g00140.1.am.mk, Zpz_sc01809.1.g00150.1.sm.mk, Zpz_sc01811.1.g00110.1.sm.mk,
Zpz_sc01811.1.g00120.1.am.mk, Zpz_sc01812.1.g00040.1.am.mkhc, Zpz_sc01815.1.g00070.1.am.mk, Zpz_sc01815.1.g00090.1.sm.mk, Zpz_sc01815.1.g00100.1.sm.mkhc, Zpz_sc01815.1.g00180.1.am.mk, Zpz_sc01817.1.g00060.1.am.mk, Zpz_sc01818.1.g00050.1.am.mk, Zpz_sc01819.1.g00090.1.sm.mk, Zpz_sc01821.1.g00210.1.am.mk, Zpz_sc01822.1.g00020.1.am.mk, Zpz_sc01822.1.g00030.1.am.mk, Zpz_sc01824.1.g00070.1.sm.mk, Zpz_sc01824.1.g00130.1.sm.mkhc, Zpz_sc01824.1.g00140.1.sm.mk, Zpz_sc01825.1.g00050.1.sm.mk, Zpz_sc01827.1.g00060.1.am.mkhc, Zpz_sc01827.1.g00140.1.am.mk, Zpz_sc01828.1.g00110.1.sm.mk, Zpz_sc01828.1.g00140.1.am.mk, Zpz_sc01830.1.g00020.1.sm.mkhc, Zpz_sc01830.1.g00120.1.am.mk, Zpz_sc01830.1.g00130.1.am.mk, Zpz_sc01831.1.g00060.1.sm.mkhc, Zpz_sc01833.1.g00020.1.sm.mkhc,
Zpz_sc01836.1.g00040.1.sm.mkhc, Zpz_sc01837.1.g00090.1.sm.mk, Zpz_sc01838.1.g00080.1.am.mk, Zpz_sc01840.1.g00040.1.sm.mkhc, Zpz_sc01840.1.g00050.1.sm.mk, Zpz_sc01841.1.g00060.1.sm.mkhc, Zpz_sc01842.1.g00030.1.sm.mk, Zpz_sc01844.1.g00050.1.am.mk, Zpz_sc01844.1.g00060.1.sm.mk, Zpz_sc01845.1.g00070.1.am.mk, Zpz_sc01846.1.g00110.1.sm.mk, Zpz_sc01846.1.g00150.1.am.mkhc, Zpz_sc01846.1.g00160.1.am.mk, Zpz_sc01846.1.g00190.1.sm.mk, Zpz_sc01847.1.g00100.1.am.mk, Zpz_sc01850.1.g00030.1.sm.mk, Zpz_sc01850.1.g00110.1.am.mkhc, Zpz_sc01852.1.g00070.1.am.mk, Zpz_sc01855.1.g00030.1.sm.mk, Zpz_sc01855.1.g00060.1.sm.mkhc, Zpz_sc01855.1.g00140.1.sm.mk, Zpz_sc01856.1.g00040.1.sm.mkhc, Zpz_sc01856.1.g00080.1.am.mk, Zpz_sc01858.1.g00060.1.sm.mk, Zpz_sc01860.1.g00040.1.am.mk,
Zpz_sc01860.1.g00050.1.sm.mk, Zpz_sc01860.1.g00080.1.am.mk, Zpz_sc01860.1.g00130.1.am.mk, Zpz_sc01861.1.g00090.1.am.mk, Zpz_sc01862.1.g00030.1.sm.mk, Zpz_sc01862.1.g00170.1.am.mkhc, Zpz_sc01864.1.g00030.1.am.mk, Zpz_sc01864.1.g00050.1.sm.mk, Zpz_sc01866.1.g00060.1.am.mkhc, Zpz_sc01866.1.g00070.1.am.mk, Zpz_sc01870.1.g00080.1.sm.mkhc, Zpz_sc01870.1.g00090.1.sm.mkhc, Zpz_sc01871.1.g00040.1.sm.mk, Zpz_sc01872.1.g00030.1.sm.mkhc, Zpz_sc01872.1.g00050.1.sm.mkhc, Zpz_sc01872.1.g00110.1.sm.mk, Zpz_sc01874.1.g00020.1.sm.mk, Zpz_sc01877.1.g00070.1.am.mk, Zpz_sc01879.1.g00140.1.sm.mkhc, Zpz_sc01879.1.g00180.1.sm.mkhc, Zpz_sc01880.1.g00010.1.sm.mk, Zpz_sc01880.1.g00050.1.am.mk, Zpz_sc01881.1.g00040.1.am.mk, Zpz_sc01884.1.g00030.1.sm.mkhc, Zpz_sc01884.1.g00090.1.sm.mkhc,
Zpz_sc01885.1.g00060.1.am.mk, Zpz_sc01885.1.g00080.1.sm.mk, Zpz_sc01885.1.g00090.1.am.mk, Zpz_sc01885.1.g00100.1.am.mk, Zpz_sc01885.1.g00140.1.sm.mkhc, Zpz_sc01886.1.g00110.1.am.mk, Zpz_sc01887.1.g00090.1.sm.mk, Zpz_sc01889.1.g00080.1.am.mk, Zpz_sc01890.1.g00100.1.am.mk, Zpz_sc01891.1.g00030.1.sm.mk, Zpz_sc01893.1.g00130.1.sm.mkhc, Zpz_sc01893.1.g00140.1.am.mk, Zpz_sc01894.1.g00180.1.am.mk, Zpz_sc01895.1.g00040.1.am.mk, Zpz_sc01900.1.g00130.1.sm.mk, Zpz_sc01900.1.g00170.1.am.mk, Zpz_sc01900.1.g00180.1.am.mkhc, Zpz_sc01900.1.g00200.1.sm.mk, Zpz_sc01900.1.g00220.1.am.mkhc, Zpz_sc01901.1.g00060.1.sm.mkhc, Zpz_sc01901.1.g00090.1.am.mk, Zpz_sc01901.1.g00110.1.sm.mkhc, Zpz_sc01902.1.g00040.1.am.mk, Zpz_sc01903.1.g00040.1.am.mk, Zpz_sc01903.1.g00070.1.am.mk,
Zpz_sc01904.1.g00030.1.sm.mk, Zpz_sc01905.1.g00020.1.sm.mkhc, Zpz_sc01907.1.g00160.1.sm.mk, Zpz_sc01907.1.g00170.1.am.mk, Zpz_sc01912.1.g00110.1.am.mk, Zpz_sc01914.1.g00040.1.sm.mk, Zpz_sc01914.1.g00090.1.sm.mkhc, Zpz_sc01914.1.g00140.1.am.mk, Zpz_sc01914.1.g00150.1.am.mk, Zpz_sc01915.1.g00090.1.sm.mkhc, Zpz_sc01916.1.g00030.1.am.mk, Zpz_sc01916.1.g00040.1.am.mk, Zpz_sc01919.1.g00180.1.sm.mk, Zpz_sc01919.1.g00190.1.sm.mkhc, Zpz_sc01921.1.g00020.1.sm.mkhc, Zpz_sc01921.1.g00120.1.am.mk, Zpz_sc01924.1.g00050.1.sm.mk, Zpz_sc01925.1.g00040.1.sm.mk, Zpz_sc01925.1.g00150.1.sm.mk, Zpz_sc01926.1.g00110.1.sm.mkhc, Zpz_sc01927.1.g00110.1.am.mk, Zpz_sc01928.1.g00060.1.sm.mk, Zpz_sc01930.1.g00120.1.am.mk, Zpz_sc01930.1.g00130.1.sm.mk, Zpz_sc01930.1.g00170.1.sm.mk,
Zpz_sc01930.1.g00190.1.am.mk, Zpz_sc01931.1.g00010.1.am.mk, Zpz_sc01931.1.g00040.1.sm.mkhc, Zpz_sc01936.1.g00030.1.am.mk, Zpz_sc01937.1.g00030.1.sm.mk, Zpz_sc01937.1.g00040.1.am.mk, Zpz_sc01937.1.g00150.1.sm.mkhc, Zpz_sc01938.1.g00010.1.am.mk, Zpz_sc01938.1.g00020.1.am.mk, Zpz_sc01938.1.g00030.1.am.mk, Zpz_sc01938.1.g00100.1.sm.mkhc, Zpz_sc01938.1.g00150.1.am.mk, Zpz_sc01939.1.g00020.1.am.mk, Zpz_sc01939.1.g00030.1.sm.mkhc, Zpz_sc01939.1.g00100.1.am.mk, Zpz_sc01942.1.g00030.1.am.mk, Zpz_sc01945.1.g00060.1.sm.mkhc, Zpz_sc01945.1.g00070.1.sm.mkhc, Zpz_sc01946.1.g00010.1.sm.mk, Zpz_sc01946.1.g00030.1.sm.mk, Zpz_sc01947.1.g00050.1.am.mk, Zpz_sc01947.1.g00060.1.sm.mkhc, Zpz_sc01948.1.g00040.1.sm.mk, Zpz_sc01948.1.g00050.1.sm.mkhc, Zpz_sc01950.1.g00010.1.sm.mk
